L-valine biosynthesis in Sphingomonas kyeonggiensis

Class: Amino-acid biosynthesis. Proteins placed by automatic annotation (unreviewed entries).

Sub-pathway: L-valine from pyruvate
Step 1 of 4: acetolactate synthase (EC 2.2.1.6). Genes: GGR46_000621 (A0A7W6NVG0), GGR46_000622 (A0A7W6NW00), HNP52_002624 (A0A7W7NRS4), HNP52_002623 (A0A7W7NTA6)
  2 pyruvate + H(+) = (2S)-2-acetolactate + CO2 [RHEA:25249]
Step 2 of 4: ketol-acid reductoisomerase (NADP(+)) (EC 1.1.1.86); ketol-acid reductoisomerase [NAD(P)(+)] (EC 1.1.1.383). Genes: ilvC (GGR46_000620, A0A7W6NV54), ilvC (HNP52_002625, A0A7W7K2M3)
  (2R)-2,3-dihydroxy-3-methylbutanoate + NADP(+) = (2S)-2-acetolactate + NADPH + H(+) [RHEA:22068]
  (2R,3R)-2,3-dihydroxy-3-methylpentanoate + NADP(+) = (S)-2-ethyl-2-hydroxy-3-oxobutanoate + NADPH + H(+) [RHEA:13493]
Step 3 of 4: dihydroxy-acid dehydratase (EC 4.2.1.9). Genes: ilvD (HNP52_002165, A0A7W7K125)
  (2R)-2,3-dihydroxy-3-methylbutanoate = 3-methyl-2-oxobutanoate + H2O [RHEA:24809]
  (2R,3R)-2,3-dihydroxy-3-methylpentanoate = (S)-3-methyl-2-oxopentanoate + H2O [RHEA:27694]
Step 3 of 4: dihydroxy-acid dehydratase (EC 4.2.1.9). Genes: ilvD (GGR46_001182, A0A7W6JQE2)
  (2R,3R)-2,3-dihydroxy-3-methylpentanoate = (S)-3-methyl-2-oxopentanoate + H2O [RHEA:27694]
  (2R)-2,3-dihydroxy-3-methylbutanoate = 3-methyl-2-oxobutanoate + H2O [RHEA:24809]
Step 4 of 4: branched-chain-amino-acid transaminase (EC 2.6.1.42). Genes: GGR46_002187 (A0A7W6JSB0), HNP52_003470 (A0A7W7NSW4)
  L-leucine + 2-oxoglutarate = 4-methyl-2-oxopentanoate + L-glutamate [RHEA:18321]
  L-valine + 2-oxoglutarate = 3-methyl-2-oxobutanoate + L-glutamate [RHEA:24813]
  L-isoleucine + 2-oxoglutarate = (S)-3-methyl-2-oxopentanoate + L-glutamate [RHEA:24801]
